Fatty acid biosynthesis in Limnoglobus roseus

Class: Lipid metabolism. Proteins placed by automatic annotation (unreviewed entries).

Member: beta-ketoacyl-[acyl-carrier-protein] synthase III (EC 2.3.1.180). Genes: fabH (PX52LOC_00336, A0A5C1A2Y9)
  malonyl-[ACP] + acetyl-CoA + H(+) = 3-oxobutanoyl-[ACP] + CO2 + CoA [RHEA:12080]
Member: beta-ketoacyl-[acyl-carrier-protein] synthase I (EC 2.3.1.41); beta-ketoacyl-[acyl-carrier-protein] synthase II (EC 2.3.1.179). Genes: PX52LOC_01277 (A0A5C1A5H2), fabF (PX52LOC_06792, A0A5C1ANL3)
  a fatty acyl-[ACP] + malonyl-[ACP] + H(+) = a 3-oxoacyl-[ACP] + holo-[ACP] + CO2 [RHEA:22836]
  (9Z)-hexadecenoyl-[ACP] + malonyl-[ACP] + H(+) = 3-oxo-(11Z)-octadecenoyl-[ACP] + holo-[ACP] + CO2 [RHEA:55040]
Other members. Genes: PX52LOC_02059 (A0A5C1A7A2), acpP (PX52LOC_06791, A0A5C1APN8)
